Galactose metabolism in Meiothermus ruber DSM 1279

Class: Carbohydrate metabolism. Proteins placed by automatic annotation (unreviewed entries).

Member: UDP-glucose--hexose-1-phosphate uridylyltransferase (EC 2.7.7.12). Genes: Mrub_2813 (D3PP15)
  alpha-D-galactose 1-phosphate + UDP-alpha-D-glucose = alpha-D-glucose 1-phosphate + UDP-alpha-D-galactose [RHEA:13989]
Member: UDP-glucose 4-epimerase (EC 5.1.3.2). Genes: Mrub_2141 (D3PTW2)
  UDP-alpha-D-glucose = UDP-alpha-D-galactose [RHEA:22168]
